Organism: Cohnella candida. Proteins placed by automatic annotation (unreviewed entries).

Sub-pathway: L-seryl-tRNA(Sec) from L-serine and tRNA(Sec)
Step 1 of 1: serine--tRNA ligase (EC 6.1.1.11). Genes: serS (EAV92_20030, A0A3G3K3B2)
  tRNA(Sec) + L-serine + ATP = L-seryl-tRNA(Sec) + AMP + diphosphate + H(+) [RHEA:42580]
  tRNA(Ser) + L-serine + ATP = L-seryl-tRNA(Ser) + AMP + diphosphate + H(+) [RHEA:12292]

Pathway: selenocysteinyl-tRNA(Sec) biosynthesis (aminoacyl-trna biosynthesis) in Cohnella candida.
